AMP biosynthesis via de novo pathway in Bacillus aquiflavi

Class: Purine metabolism. Proteins placed by automatic annotation (unreviewed entries).

Sub-pathway: AMP from IMP
Step 1 of 2: adenylosuccinate synthase (EC 6.3.4.4). Genes: purA (G4D64_14020, A0A6B3W084)
  IMP + L-aspartate + GTP = N(6)-(1,2-dicarboxyethyl)-AMP + GDP + phosphate + 2 H(+) [RHEA:15753]
Step 2 of 2: adenylosuccinate lyase (EC 4.3.2.2). Genes: purB (G4D64_13810, A0A6B3W3X3)
  N(6)-(1,2-dicarboxyethyl)-AMP = fumarate + AMP [RHEA:16853]
  (2S)-2-[5-amino-1-(5-phospho-beta-D-ribosyl)imidazole-4-carboxamido]succinate = 5-amino-1-(5-phospho-beta-D-ribosyl)imidazole-4-carboxamide + fumarate [RHEA:23920]
